MapMan bin: Phytohormone action > auxin > perception and signal transduction > substrate adaptor of SCF ubiquitin ligase (TIR1/AFB)
Species: Trochodendron aralioides
Database: MapMan bin assignment (PLAZA 5.0)
Identifier: 11.2.2.1
Parent bin: Phytohormone action > auxin > perception and signal transduction

Genes assigned to this bin (9):
- TAR365G0986
- TAR374G1121
- TAR376G0793
- TAR381G1617
- TAR622G0077
- TAR625G0179
- TAR627G0428
- TAR628G1267
- TAR636G1941
